AGORA2 Lachnospiraceae nov ERR1204044: Pentose and glucuronate interconversions
Organism: Lachnospiraceae nov ERR1204044
6 reactions and 6 genes.
Reactions are grouped by the subsystem they have in other AGORA2 strains.

1. L-arabinitol:NADP oxidoreductase, EC 1.1.1.21
   L-arabinitol + NADP+ <-> L-arabinose + H+ + NADPH  (cytoplasm)
   Genes: ERR1204044.contigs.RAST.CDS.696

2. L-arabinose isomerase, EC 5.3.1.4
   L-arabinose <-> L-Ribulose  (cytoplasm)
   Genes: ERR1204044.contigs.RAST.CDS.818

3. Mannonate oxidoreductase, EC 1.1.1.57
   D-Mannonate + NAD+ <-> D-Fructuronate + H+ + NADH  (cytoplasm)
   Genes: ERR1204044.contigs.RAST.CDS.1130

4. D-mannonate hydrolyase, EC 4.2.1.8
   D-Mannonate -> 2-Dehydro-3-deoxy-D-gluconate + H2O  (cytoplasm)
   Genes: ERR1204044.contigs.RAST.CDS.1191

5. 2-dehydro-3-deoxygluconokinase, EC 2.7.1.178, 2.7.1.45
   2-Dehydro-3-deoxy-D-gluconate + ATP -> 2-Dehydro-3-deoxy-D-gluconate 6-phosphate + ADP + H+  (cytoplasm)
   Genes: ERR1204044.contigs.RAST.CDS.1081

6. L-ribulose-phosphate 4-epimerase, EC 5.1.3.4
   L-Ribulose 5-phosphate <-> D-xylulose 5-phosphate(2-)  (cytoplasm)
   Genes: ERR1204044.contigs.RAST.CDS.816

Genes: ERR1204044.contigs.RAST.CDS.696, ERR1204044.contigs.RAST.CDS.818, ERR1204044.contigs.RAST.CDS.1081, ERR1204044.contigs.RAST.CDS.1130, ERR1204044.contigs.RAST.CDS.1191, ERR1204044.contigs.RAST.CDS.816